Pyrroloquinoline quinone biosynthesis in Roseateles saccharophilus

Class: Cofactor biosynthesis. Proteins placed by automatic annotation (unreviewed entries).

Member: pyrroloquinoline-quinone synthase (EC 1.3.3.11). Genes: pqqC (EV671_101595, A0A4R3UX78)
  6-(2-amino-2-carboxyethyl)-7,8-dioxo-1,2,3,4,7,8-hexahydroquinoline-2,4-dicarboxylate + 3 O2 = pyrroloquinoline quinone + 2 H2O2 + 2 H2O + H(+) [RHEA:10692]
Member: PqqA peptide cyclase (EC 1.21.98.4). Genes: pqqE (EV671_101593, A0A4R3UWL9)
  [PQQ precursor protein] + S-adenosyl-L-methionine = E-Y cross-linked-[PQQ precursor protein] + 5'-deoxyadenosine + L-methionine + H(+) [RHEA:56836]
Other members. Genes: pqqB (EV671_103624, A0A4R3UHT6), pqqD (EV671_101594, A0A4R3UW66), pqqB (EV671_101596, A0A4R3UZI6)
